Organism: Pseudotabrizicola algicola. Proteins placed by automatic annotation (unreviewed entries).

Sub-pathway: L-ornithine and urea from L-arginine
Step 1 of 1: arginase (EC 3.5.3.1). Genes: rocF (G3572_01270, A0A6B3RP05)
  L-arginine + H2O = urea + L-ornithine [RHEA:20569]

Pathway: urea cycle (nitrogen metabolism) in Pseudotabrizicola algicola.
